Pathway: Two-component system - Flavobacterium faecale
KEGG pathway ffa02020
Organism: Flavobacterium faecale (Prokaryotes > Bacteria > Bacteroidota > Flavobacterium)
The steps and any description are KEGG's general ones. This genome's genes are matched to them by orthology.
Class: Environmental Information Processing > Signal transduction

Two-component signal transduction systems enable bacteria to sense, respond, and adapt to changes in their environment or in their intracellular state. Each two-component system consists of a sensor protein-histidine kinase (HK) and a response regulator (RR). In the prototypical two-component pathway, the sensor HK phosphorylates its own conserved His residue in response to a signal(s) in the environment. Subsequently, the phosphoryl group of HK is transferred onto a specific Asp residue on the RR. The activated RR can then effect changes in cellular physiology, often by regulating gene expression. Two-component pathways thus often enable cells to sense and respond to stimuli by inducing changes in transcription.

Interactions and regulation (reference wiring, genes placed by orthology):
- Orthophosphate is linked to FFWV33_12685 [phoR]/FFWV33_06125 [phoR] (relation type not given).
- FFWV33_12685 [phoR]/FFWV33_06125 [phoR] activates FFWV33_06120 [phoB1] by phosphorylation.
- FFWV33_06120 [phoB1] induces expression of FFWV33_17685 [ALP] and FFWV33_09230 [phoD]/FFWV33_00810 [phoD].
- Potassium cation activates FFWV33_16415 [kdpD].
- Oxygen is linked to FFWV33_02925 [nreB] (relation type not given).
- FFWV33_02925 [nreB] activates FFWV33_10240 [nreC] by phosphorylation.
- FFWV33_10240 [nreC] induces expression of FFWV33_02925 [nreB] and FFWV33_10240 [nreC].

Genes:
- FFWV33_12685: two-component sensor histidine kinase [K07636; EC 2.7.13.3]
- FFWV33_06125: two-component sensor histidine kinase [K07636; EC 2.7.13.3]
- FFWV33_06120: DNA-binding response regulator [K07658]
- FFWV33_17685: alkaline phosphatase [K01077; EC 3.1.3.1]
- FFWV33_09230: phosphodiesterase [K01113; EC 3.1.3.1]
- FFWV33_00810: alkaline phosphatase [K01113; EC 3.1.3.1]
- FFWV33_01560: efflux transporter periplasmic adaptor subunit [K07798]
- FFWV33_01565: heavy metal transporter [K07798]
- FFWV33_01575: metal transporter [K07787]
- FFWV33_16415: histidine kinase [K07646; EC 2.7.13.3]
- FFWV33_16440: potassium-transporting ATPase subunit KdpA [K01546]
- FFWV33_16435: potassium-transporting ATPase subunit B [K01547; EC 7.2.2.6]
- FFWV33_16420: hypothetical protein [K01548]
- FFWV33_16430: potassium-transporting ATPase subunit C [K01548]
- FFWV33_09885: heme A synthase [K02259; EC 1.17.99.9]
- FFWV33_00005: chromosomal replication initiation protein DnaA [K02313]
- FFWV33_12275: peptidase M15 [K08641; EC 3.4.13.22]
- FFWV33_02200: two-component sensor histidine kinase [K13532; EC 2.7.13.3]
- FFWV33_10295: DNA-binding response regulator [K07684]
- FFWV33_02925: two-component sensor histidine kinase [K07683; EC 2.7.13.3]
- FFWV33_10240: DNA-binding response regulator [K07696]
- FFWV33_18260: transcriptional regulator [K04751]
- FFWV33_18875: glutamine synthetase type III [K01915; EC 6.3.1.2]
- FFWV33_18880: glutamine synthetase [K01915; EC 6.3.1.2]
- FFWV33_05740: sigma-54-dependent Fis family transcriptional regulator [K07713]
- FFWV33_16150: acetyl-CoA acetyltransferase [K00626; EC 2.3.1.9]
- FFWV33_05910: RNA polymerase sigma-54 factor [K03092]
- FFWV33_08375: hypothetical protein [K13924; EC 2.1.1.80, 3.1.1.61]
- FFWV33_11205: Crp/Fnr family transcriptional regulator [K10914]
- FFWV33_02165: glutaminase [K01425; EC 3.5.1.2]
- FFWV33_04870: cytochrome C552 [K08738]
- FFWV33_15040: hypothetical protein [K08738]
- FFWV33_17425: cytochrome oxidase subunit I [K00404; EC 7.1.1.9]
- FFWV33_17430: cytochrome-c oxidase [K00405]
- FFWV33_10620: cytochrome C oxidase Cbb3 [K15862; EC 7.1.1.9]
- FFWV33_10625: CcoQ/FixQ family Cbb3-type cytochrome c oxidase assembly chaperone [K00407]
- FFWV33_10630: cytochrome C oxidase subunit III [K00406]
- FFWV33_11975: cytochrome ubiquinol oxidase subunit I [K00425; EC 7.1.1.7]
- FFWV33_11980: cytochrome d ubiquinol oxidase subunit II [K00426; EC 7.1.1.7]
- FFWV33_15980: hypothetical protein [K12340]
- FFWV33_01745: transporter [K12340]
- FFWV33_03085: transporter [K12340]
- FFWV33_03945: hypothetical protein [K12340]
- FFWV33_07655: sugar transporter [K01991]
- FFWV33_12155: hypothetical protein [K01991]
- FFWV33_00010: protein-tyrosine-phosphatase [K25307; EC 3.1.3.48]
- FFWV33_12160: hypothetical protein [K16692; EC 2.7.10.3]
- FFWV33_16610: hypothetical protein [K16692; EC 2.7.10.3]
- FFWV33_07660: sugar transporter [K16692; EC 2.7.10.3]
- FFWV33_09620: iron dicitrate transport regulator FecR [K07165]
